Phosphatidylglycerol biosynthesis in Lactococcus lactis subsp. lactis Il1403

Class: Phospholipid metabolism. Proteins placed by automatic annotation (unreviewed entries).

Sub-pathway: phosphatidylglycerol from CDP-diacylglycerol
Step 1 of 2: CDP-diacylglycerol--glycerol-3-phosphate 1-phosphatidyltransferase (EC 2.7.8.5). Genes: pgsA (L29672, Q9CE75)
  a CDP-1,2-diacyl-sn-glycerol + sn-glycerol 3-phosphate = a 1,2-diacyl-sn-glycero-3-phospho-(1'-sn-glycero-3'-phosphate) + CMP + H(+) [RHEA:12593]
